Pathway: Cytoskeleton in muscle cells - Neomonachus schauinslandi (Hawaiian monk seal)
KEGG pathway nsu04820
Organism: Neomonachus schauinslandi (Hawaiian monk seal) (Eukaryotes > Animals > Mammals > Carnivora)
Derived from the reference map by orthology, which does not show that the pathway is active here.
Class: Cellular Processes > Cell motility

Genes:
* AMPD3 (110576235): AMP deaminase 3 [K01490; EC 3.5.4.6]
* AMPD1 (110580420): AMP deaminase 1 isoform X1 [K01490; EC 3.5.4.6]
* AMPD2 (110580575): AMP deaminase 2 isoform X1 [K01490; EC 3.5.4.6]
* ATP1A2 (110573336): sodium\/potassium-transporting ATPase subunit alpha-2 [K01539; EC 7.2.2.13]
* 110573415: sodium\/potassium-transporting ATPase subunit alpha-4 isoform X1 [K01539; EC 7.2.2.13]
* ATP1A1 (110580523): sodium\/potassium-transporting ATPase subunit alpha-1 isoform X1 [K01539; EC 7.2.2.13]
* ATP1A3 (110582287): sodium\/potassium-transporting ATPase subunit alpha-3 [K01539; EC 7.2.2.13]
* ATP1B3 (110570633): sodium/potassium-transporting ATPase subunit beta-3 [K01540]
* ATP1B1 (110574151): sodium/potassium-transporting ATPase subunit beta-1 [K01540]
* ATP1B4 (110576864): protein ATP1B4 isoform X1 [K01540]
* ATP1B2 (110584657): sodium/potassium-transporting ATPase subunit beta-2 [K01540]
* 110585337: sodium/potassium-transporting ATPase subunit beta-3-like [K01540]
* ENO1 (110575115): alpha-enolase isoform X1 [K01689; EC 4.2.1.11]
* ENO2 (110580870): gamma-enolase isoform X1 [K01689; EC 4.2.1.11]
* ENO3 (110584622): beta-enolase isoform X1 [K01689; EC 4.2.1.11]
* FMN2 (110574053): formin-2 [K02184]
* DAAM2 (110582048): LOW QUALITY PROTEIN: disheveled-associated activator of morphogenesis 2 [K04512]
* DAAM1 (110590725): disheveled-associated activator of morphogenesis 1 isoform X1 [K04512]
* THBS3 (110573481): thrombospondin-3 isoform X1 [K04659]
* COMP (110574410): cartilage oligomeric matrix protein [K04659]
* THBS2 (110583019): thrombospondin-2 [K04659]
* THBS4 (110589275): thrombospondin-4 isoform X1 [K04659]
* DCN (110577879): decorin [K04660]
* LAMA1 (110576957): LOW QUALITY PROTEIN: laminin subunit alpha-1 [K05637]
* LAMA2 (110583252): laminin subunit alpha-2 [K05637]
* ACTB (110572001): actin, cytoplasmic 1 [K05692]
* ACTG1 (110572558): actin, cytoplasmic 2 [K05692]
* VCL (110589609): vinculin isoform X2 [K05700]
* FN1 (110592312): fibronectin isoform X1 [K05717]
* ITGB1 (110576795): integrin beta-1 isoform X2 [K05719]
* MYL1 (110591795): myosin light chain 1/3, skeletal muscle isoform [K05738]
* DIAPH1 (110591296): protein diaphanous homolog 1 [K05740]
* DIAPH2 (110575076): protein diaphanous homolog 2 [K05741]
* DIAPH3 (110587604): protein diaphanous homolog 3 isoform X1 [K05745]
* TNNC1 (110584896): troponin C, slow skeletal and cardiac muscles [K05865]
* SPTAN1 (110581769): spectrin alpha chain, non-erythrocytic 1 isoform X4 [K06114]
* SPTBN5 (110585564): spectrin beta chain, non-erythrocytic 5 [K06115]
* SPTBN4 (110590197): spectrin beta chain, non-erythrocytic 4 [K06115]
* SPTBN1 (110590360): spectrin beta chain, non-erythrocytic 1 isoform X2 [K06115]
* COL1A2 (110579928): collagen alpha-2(I) chain [K06236]
* COL1A1 (110593078): collagen alpha-1(I) chain [K06236]
* COL4A6 (110570444): collagen alpha-6(IV) chain [K06237]
* COL4A5 (110570517): collagen alpha-5(IV) chain isoform X1 [K06237]
* COL4A4 (110574310): collagen alpha-4(IV) chain [K06237]
* COL4A3 (110574312): collagen alpha-3(IV) chain [K06237]
* COL4A1 (110585841): collagen alpha-1(IV) chain [K06237]
* COL4A2 (110585858): collagen alpha-2(IV) chain [K06237]
* COL6A6 (110570657): collagen alpha-6(VI) chain [K06238]
* 110570658: collagen alpha-4(VI) chain-like [K06238]
* COL6A5 (110570750): collagen alpha-5(VI) chain [K06238]
* COL6A3 (110570948): collagen alpha-3(VI) chain [K06238]
* COL6A1 (110571035): collagen alpha-1(VI) chain [K06238]
* COL6A2 (110584443): collagen alpha-2(VI) chain [K06238]
* AGRN (110575093): agrin isoform X1 [K06254]
* HSPG2 (110575374): basement membrane-specific heparan sulfate proteoglycan core protein [K06255]
* SDC1 (110587568): syndecan-1 [K06257]
* DAG1 (110577550): dystroglycan 1 [K06265]
* TLN1 (110581482): talin-1 [K06271]
* TLN2 (110583812): talin-2 isoform X1 [K06271]
* ZYX (110582747): zyxin [K06273]
* ITGA2B (110573267): integrin alpha-IIb isoform X1 [K06476]
* ITGA1 (110585214): integrin alpha-1 [K06480]
* ITGA2 (110589982): integrin alpha-2 [K06481]
* ITGA3 (110592861): integrin alpha-3 [K06482]
* ITGA4 (110592014): integrin alpha-4 [K06483]
* ITGA5 (110577463): integrin alpha-5 [K06484]
* ITGA6 (110592022): integrin alpha-6 isoform X2 [K06485]
* ITGAV (110592349): integrin alpha-V isoform X2 [K06487]
* ITGB3 (110570379): integrin beta-3 [K06493]
* ITGB4 (110581886): integrin beta-4 [K06525]
* ITGA7 (110577746): integrin alpha-7 isoform X1 [K06583]
* ITGA8 (110586470): integrin alpha-8 isoform X1 [K06584]
* ITGA9 (110569664): integrin alpha-9 [K06585]
* ITGA10 (110578563): integrin alpha-10 isoform X1 [K06586]
* ITGA11 (110583735): integrin alpha-11 [K06587]
* ITGB5 (110582565): integrin beta-5 isoform X1 [K06588]
* ITGB6 (110591806): integrin beta-6 isoform X1 [K06589]
* ITGB7 (110577390): integrin beta-7 isoform X1 [K06590]
* ITGB8 (110580084): integrin beta-8 [K06591]
* VCAN (110589138): LOW QUALITY PROTEIN: versican core protein [K06793]
* FBN1 (110583931): fibrillin 1 [K06825]
* NID1 (110585943): nidogen-1 [K06826]
* NID2 (110590509): nidogen-2 [K06826]
* DSG2 (110577054): desmoglein 2 [K07597]
* DSC2 (110577053): desmocollin-2 isoform X1 [K07601]
* VIM (110586538): vimentin [K07606]
* DES (110591853): desmin isoform X1 [K07610]
* LMNB1 (110590921): lamin-B1 isoform X1 [K07611]
* LMNB2 (110594082): lamin-B2 [K07611]
* BGN (110584629): biglycan [K08118]
* COL9A2 (110575423): collagen alpha-2(IX) chain [K08131]
* COL9A1 (110582103): collagen alpha-1(IX) chain [K08131]
* CAPN3 (110585421): calpain-3 [K08573; EC 3.4.22.54]
* ANK2 (110575494): ankyrin-2 [K09255]
* ANK3 (110589100): ankyrin-3 isoform X2 [K09259]
* TPM3 (110573579): tropomyosin alpha-3 chain isoform X4 [K09290]
* 110576922: tropomyosin alpha-3 chain-like [K09290]
* CSRP2 (110570523): cysteine and glycine-rich protein [K09377]
* CSRP1 (110574084): cysteine and glycine-rich protein [K09377]
* CSRP3 (110576635): cysteine and glycine-rich protein [K09377]
* JUP (110573319): junction plakoglobin [K10056]
* 110574269: LOW QUALITY PROTEIN: junction plakoglobin-like [K10056]
* MYL2 (110588228): myosin regulatory light chain 2, ventricular/cardiac muscle isoform isoform X1 [K10351]
* MYH14 (110572946): myosin-14 isoform X2 [K10352]
* MYH9 (110577922): myosin-9 isoform X1 [K10352]
* MYH10 (110584671): myosin-10 isoform X1 [K10352]
* MYH11 (110588035): myosin-11 isoform X2 [K10352]
* ACTA1 (110582311): actin, alpha skeletal muscle isoform X1 [K10354]
* CAPZA1 (110580389): F-actin-capping protein subunit alpha-1 isoform X1 [K10364]
* CAPZA3 (110580937): F-actin-capping protein subunit alpha-3 [K10364]
* CAPZA2 (110588899): F-actin-capping protein subunit alpha-2 isoform X1 [K10364]
* 110591261: LOW QUALITY PROTEIN: F-actin-capping protein subunit alpha-1-like [K10364]
* CAPZB (110575159): F-actin-capping protein subunit beta isoform X2 [K10365]
* DMD (110569986): dystrophin isoform X1 [K10366]
* TMOD4 (110578516): tropomodulin-4 [K10370]
* TMOD1 (110581365): tropomodulin-1 [K10370]
* TMOD3 (110583769): tropomodulin-3 [K10370]
* TMOD2 (110583948): tropomodulin-2 isoform X1 [K10370]
* TNNI1 (110573859): LOW QUALITY PROTEIN: troponin I, slow skeletal muscle [K10371]
* TNNT1 (110573689): troponin T, slow skeletal muscle isoform X1 [K10372]
* TPM1 (110583837): tropomyosin alpha-1 chain isoform X3 [K10373]
* TPM2 (110581366): tropomyosin beta chain isoform X4 [K10374]
* TPM4 (110574570): tropomyosin alpha-4 chain isoform X1 [K10375]
* DSP (110586592): desmoplakin isoform X1 [K10381]
* PLEC (110579262): plectin isoform X1 [K10388]
* TRIM54 (110587468): tripartite motif-containing protein 54 [K10653]
* TRIM55 (110578809): tripartite motif-containing protein 55 [K10654]
* TRIM63 (110575394): tripartite motif-containing protein 63 [K10655; EC 2.3.2.27]
* TNNC2 (110579537): troponin C, skeletal muscle [K12042]
* TNNI2 (110579565): troponin I, fast skeletal muscle [K12043]
* TNNI3 (110573755): troponin I, cardiac muscle isoform X1 [K12044]
* TNNT2 (110574086): troponin T, cardiac muscle isoform X3 [K12045]
* TNNT3 (110576085): troponin T, fast skeletal muscle isoform X4 [K12046]
* ACTC1 (110585162): actin, alpha cardiac muscle 1 isoform X1 [K12314]
* ACTG2 (110588727): actin, gamma-enteric smooth muscle [K12315]
* MYBPC1 (110578175): myosin-binding protein C, slow-type [K12557]
* MYBPC2 (110572716): myosin-binding protein C, fast-type [K12558]
* SGCD (110587181): delta-sarcoglycan [K12563]
* SGCG (110570247): gamma-sarcoglycan [K12564]
* SGCA (110593011): alpha-sarcoglycan [K12565]
* SGCB (110590795): beta-sarcoglycan [K12566]
* TTN (110592043): LOW QUALITY PROTEIN: titin [K12567; EC 2.7.11.1]
* MYBPC3 (110575772): myosin-binding protein C, cardiac-type [K12568]
* LMNA (110573552): lamin isoform X1 [K12641]
* PKP2 (110580823): plakophilin 2 [K12642]
* MYL3 (110577670): myosin light chain 3 [K12749]
* MYL4 (110570378): myosin light chain 4 [K12750]
* MYL5 (110569766): myosin light chain 5 [K12753]
* MYL7 (110592602): myosin regulatory light chain 2, atrial isoform isoform X1 [K12754]
* MYL9 (110579699): myosin regulatory light polypeptide 9 isoform X1 [K12755]
* MYL11 (110589851): myosin regulatory light chain 2, skeletal muscle isoform isoform X1 [K12758]
* ELN (110589768): elastin [K14211]
* FHL1 (110584655): four and a half LIM domains protein 1 [K14365]
* FHL2 (110572071): four and a half LIM domains protein 2 isoform X1 [K14380]
* SDC2 (110578715): syndecan-2 [K16336]
* SDC3 (110575408): syndecan-3 [K16337]
* SDC4 (110579335): syndecan-4 isoform X1 [K16338]
* THBS1 (110585587): thrombospondin-1 [K16857]
* FBLN1 (110578286): fibulin-1 [K17307]
* FBLN2 (110584778): fibulin-2 [K17307]
* 110585144: myosin-7 [K17751]
* NEB (110591926): nebulin [K18267]
* 110590731: LOW QUALITY PROTEIN: nesprin-2-like [K19346]
* SUN1 (110572013): SUN domain-containing protein 1 isoform X1 [K19347]
* SUN2 (110577938): SUN domain-containing protein 2 isoform X1 [K19347]
* LBR (110571361): delta(14)-sterol reductase LBR [K19532; EC 1.3.1.70]
* COL3A1 (110591895): collagen alpha-1(III) chain [K19720]
* COL11A2 (110575571): collagen type V/XI/XXIV/XXVII, alpha [K19721]
* COL11A1 (110580566): collagen type V/XI/XXIV/XXVII, alpha [K19721]
* COL24A1 (110580649): collagen type V/XI/XXIV/XXVII, alpha [K19721]
* COL5A1 (110581844): collagen type V/XI/XXIV/XXVII, alpha [K19721]
* COL27A1 (110581848): collagen type V/XI/XXIV/XXVII, alpha [K19721]
* COL5A2 (110592385): collagen type V/XI/XXIV/XXVII, alpha [K19721]
* COL5A3 (110594111): collagen type V/XI/XXIV/XXVII, alpha [K19721]
* PDLIM5 (110572161): PDZ and LIM domain protein 5 isoform X2 [K19867]
* LDB3 (110589167): LIM domain-binding protein 3 [K19867]
* MYOT (110590897): myotilin [K19875]
* TCAP (110593098): telethonin [K19879]
* ACTN3 (110576018): alpha-actinin-3 [K21073]
* ACTN2 (110585963): alpha-actinin-2 isoform X2 [K21073]
* ANKRD1 (110589617): ankyrin repeat domain-containing protein 1 [K21433]
* ANKRD23 (110590428): ankyrin repeat domain-containing protein 23 [K21438]
* SYNE3 (110571546): nesprin-3 isoform X4 [K21761]
* MYPN (110589165): myopalladin isoform X1 [K22028]
* LMOD1 (110574171): leiomodin-1 [K22030]
* LMOD3 (110584981): leiomodin-3 [K22030]
* LMOD2 (110588905): leiomodin-2 [K22030]
* SSPN (110581001): sarcospan [K22194]
* FBN2 (110590911): fibrillin 2/3 [K23342]
* FBN3 (110594051): fibrillin 2/3 [K23342]
* PDLIM3 (110584079): PDZ and LIM domain protein 3 isoform X1 [K23353]
* PDLIM2 (110588520): PDZ and LIM domain protein 2 [K23353]
* PDLIM1 (110589473): PDZ and LIM domain protein 1 [K23353]
* PDLIM4 (110590928): PDZ and LIM domain protein 4 isoform X1 [K23353]
* SPTBN2 (110576376): spectrin beta chain, non-erythrocytic 2 isoform X1 [K23932]
* FMNL1 (110573261): formin-like protein 1 [K23957]
* FMNL2 (110592383): formin-like protein 2 isoform X2 [K23957]
* FMNL3 (110593515): formin-like protein 3 isoform X1 [K23957]
* INF2 (110571693): inverted formin-2 [K23958]
* SNTA1 (110579338): alpha-syntrophin [K24063]
* SNTB1 (110579224): beta-syntrophin [K24064]
* SNTB2 (110592379): beta-syntrophin [K24064]
* SYNPO2 (110575481): synaptopodin-2 [K24066]
* MYH7B (110579392): myosin-7B [K24220]
* MYH15 (110582684): LOW QUALITY PROTEIN: myosin-15 [K24220]
* 110584475: myosin-3 [K24220]
* 110584476: myosin-1-like [K24220]
* 110584477: LOW QUALITY PROTEIN: myosin-13-like [K24220]
* 110584677: myosin-8 isoform X1 [K24220]
* 110584711: myosin-4 [K24220]
* 110584712: myosin-8 [K24220]
* FHL3 (110574920): four and a half LIM domains protein 3 [K24414]
* NRAP (110589285): nebulin-related-anchoring protein isoform X1 [K24421]
* MYBPH (110577291): myosin-binding protein H [K24494]
* MYBPHL (110580608): LOW QUALITY PROTEIN: myosin-binding protein H-like [K24494]
* MYOM3 (110574758): myomesin-3 [K24495]
* MYOM1 (110576986): myomesin-1 [K24495]
* MYOM2 (110584175): myomesin-2 [K24495]
* NEBL (110586522): nebulette isoform X1 [K25865]
* MYOZ2 (110575480): myozenin-2 [K26050]
* MYOZ1 (110582208): myozenin-1 [K26050]
* MYOZ3 (110586819): myozenin-3 [K26050]
* DTNA (110577064): dystrobrevin alpha [K26998]
* SGCE (110579977): epsilon-sarcoglycan [K27061]
* SGCZ (110584191): zeta-sarcoglycan [K27062]
* XIRP2 (110592058): xin actin-binding repeat-containing protein [K27381]
* XIRP1 (110594322): xin actin-binding repeat-containing protein [K27381]
* CKM (110572914): creatine kinase M-type [K27382; EC 2.7.3.2]
* FLNC (110589034): filamin-C isoform X1 [K27393]
* TMEM43 (110584973): transmembrane protein 43 [K27488]
